# Sulfur metabolism - Serratia nevei
KEGG pathway snev00920
Organism: Serratia nevei (Prokaryotes > Bacteria > Enterobacteria > Serratia)
Projected from a reference pathway through KEGG orthologs, so not all of it need apply to this organism.
Class: Metabolism > Energy metabolism

[Assimilatory sulfate reduction, sulfate => H2S (module M00176, complete in this genome)]
1) Sulfate <=> Adenylyl sulfate. ATP + Sulfate <=> Diphosphate + Adenylyl sulfate (R00529, EC 2.7.7.4). Catalysed by sulfate adenylyltransferase subunit 1: cysN (OI978_02655); sulfate adenylyltransferase subunit 2: cysD (OI978_02660).
2) Adenylyl sulfate => 3'-Phosphoadenylyl sulfate. ATP + Adenylyl sulfate <=> ADP + 3'-Phosphoadenylyl sulfate (R00509, EC 2.7.1.25). Catalysed by adenylylsulfate kinase: cysC (OI978_02650).
3) 3'-Phosphoadenylyl sulfate => Sulfite. Thioredoxin + 3'-Phosphoadenylyl sulfate <=> Thioredoxin disulfide + Sulfite + Adenosine 3',5'-bisphosphate (R02021, EC 1.8.4.8). Catalysed by phosphoadenosine phosphosulfate reductase: OI978_02675.
4) Sulfite <=> Hydrogen sulfide. Hydrogen sulfide + 3 NADP+ + 3 H2O <=> Sulfite + 3 NADPH + 3 H+ (R00858, EC 1.8.1.2). Catalysed by sulfite reductase (NADPH) flavoprotein alpha-component: cysJ (OI978_02685); sulfite reductase (NADPH) hemoprotein beta-component: cysI (OI978_02680).

[Cysteine biosynthesis, serine => cysteine (module M00021, complete in this genome)]
1) L-Serine => O-Acetyl-L-serine. L-Serine + Acetyl-CoA <=> O-Acetyl-L-serine + CoA (R00586, EC 2.3.1.30). Catalysed by serine O-acetyltransferase: cysE (OI978_07010).
2) O-Acetyl-L-serine + Hydrogen sulfide => L-Cysteine. O-Acetyl-L-serine + Hydrogen sulfide <=> L-Cysteine + Acetate (R00897, EC 2.5.1.47). Catalysed by cysteine synthase: OI978_01465, cysK (OI978_14585).

[Further reactions]
3'-Phosphoadenylyl sulfate => Adenylyl sulfate. 3'-Phosphoadenylyl sulfate + H2O <=> Adenylyl sulfate + Orthophosphate (R00508, EC 3.1.3.7). Catalysed by 3'(2'), 5'-bisphosphate nucleotidase: cysQ (OI978_04625).
O-Succinyl-L-homoserine + Hydrogen sulfide => Succinate + L-Homocysteine. O-Succinyl-L-homoserine + Hydrogen sulfide <=> L-Homocysteine + Succinate (R01288, EC 2.5.1.48). Catalysed by cystathionine gamma-synthase: metB (OI978_07165).
Hydrogen sulfide => Polysulfide. n Hydrogen sulfide + n Quinone <=> Polysulfide + n Hydroquinone (R10152, EC 1.8.5.4). Catalysed by sulfide:quinone oxidoreductase: OI978_20030.
Thiosulfate => Sulfite. Thiosulfate + Cyanide ion <=> Sulfite + Thiocyanate (R01931, EC 2.8.1.1). Catalysed by thiosulfate/3-mercaptopyruvate sulfurtransferase: sseA (OI978_26730); thiosulfate sulfurtransferase: glpE (OI978_07860).
Tetrathionate => Thiosulfate. Tetrathionate + 2 e- <=> 2 Thiosulfate (R10150). Catalysed by tetrathionate reductase subunit A: ttrA (OI978_15750); tetrathionate reductase subunit B: ttrB (OI978_15740); tetrathionate reductase subunit C: ttrC (OI978_15745).
L-Homoserine => O-Succinyl-L-homoserine. Succinyl-CoA + L-Homoserine <=> CoA + O-Succinyl-L-homoserine (R01777, EC 2.3.1.46). Catalysed by homoserine O-succinyltransferase/O-acetyltransferase: metA (OI978_08540).
Taurine => Sulfite. Taurine + 2-Oxoglutarate + Oxygen <=> Sulfite + Aminoacetaldehyde + Succinate + CO2 (R05320, EC 1.14.11.17). Catalysed by taurine dioxygenase: tauD (OI978_08195).
Alkanesulfonate => Sulfite. Alkanesulfonate + Reduced FMN + Oxygen <=> Aldehyde + FMN + Sulfite + H2O (R07210, EC 1.14.14.5). Catalysed by FMN reductase: ssuE (OI978_24780); alkanesulfonate monooxygenase: ssuD (OI978_24790).
Methanesulfonic acid => Sulfite. Methanesulfonic acid + Reduced FMN + Oxygen <=> FMN + Sulfite + H2O + Formaldehyde (R10206, EC 1.14.14.34, 1.14.14.5). Catalysed by FMN reductase: ssuE; alkanesulfonate monooxygenase: ssuD.

[Other genes on the map]
OI978_14535: sulfate ABC transporter substrate-binding protein [K02048]
OI978_07055: sulfate ABC transporter substrate-binding protein [K23163]
cysT (OI978_14540): sulfate/thiosulfate ABC transporter permease CysT [K02046]
cysW (OI978_14545): sulfate/thiosulfate ABC transporter permease CysW [K02047]
cysA (OI978_14550): sulfate/thiosulfate ABC transporter ATP-binding protein CysA [K02045; EC 7.3.2.3]
tauA (OI978_08180): taurine ABC transporter substrate-binding protein [K15551]
tauC (OI978_08190): taurine ABC transporter permease TauC [K15552]
tauB (OI978_08185): taurine ABC transporter ATP-binding subunit [K10831; EC 7.6.2.7]
OI978_24785: sulfonate ABC transporter substrate-binding protein [K15553]
ssuC (OI978_24795): aliphatic sulfonate ABC transporter permease SsuC [K15554]
ssuB (OI978_24800): aliphatic sulfonates ABC transporter ATP-binding protein [K15555; EC 7.6.2.14]

[Modules complete in this genome]
Cysteine biosynthesis, serine => cysteine (M00021)
Assimilatory sulfate reduction, sulfate => H2S (M00176)
